Organism: Mesorhizobium helmanticense. Proteins placed by automatic annotation (unreviewed entries).

Sub-pathway: acetoacetate and fumarate from L-phenylalanine
Step 1 of 6: phenylalanine 4-monooxygenase (EC 1.14.16.1). Genes: phhA (C9427_09720, A0A2T4IXS3)
  (6R)-L-erythro-5,6,7,8-tetrahydrobiopterin + L-phenylalanine + O2 = (4aS,6R)-4a-hydroxy-L-erythro-5,6,7,8-tetrahydrobiopterin + L-tyrosine [RHEA:20273]
Step 4 of 6: homogentisate 1,2-dioxygenase (EC 1.13.11.5). Genes: hmgA (C9427_00360, A0A2T4J3H8)
  homogentisate + O2 = 4-maleylacetoacetate + H(+) [RHEA:15449]

Pathway: L-phenylalanine degradation (amino-acid degradation) in Mesorhizobium helmanticense.
